Mismatch repair - Malaciobacter mytili
KEGG pathway amyt03430
Organism: Malaciobacter mytili (Prokaryotes > Bacteria > Campylobacterota > Malaciobacter)
Genes are placed on KEGG's reference pathway by orthology. The organism may not use every step.
Class: Genetic Information Processing > Replication and repair

[Genes]
- mutS (AMYT_0578): DNA mismatch repair ATPase [K03555]
- mutS2 (AMYT_1316): DNA mismatch binding protein, MutS2 family [K07456]
- AMYT_0323: UvrD/REP family helicase [K03657; EC 5.6.2.4]
- rep (AMYT_0667): ATP-dependent DNA helicase [K03657; EC 5.6.2.4]
- xseA (AMYT_0537): exodeoxyribonuclease VII, large subunit [K03601; EC 3.1.11.6]
- xseB (AMYT_1295): exodeoxyribonuclease VII, small subunit [K03602; EC 3.1.11.6]
- AMYT_1628: DEDDh 3'-5' exonuclease domain family protein [K10857; EC 3.1.11.-]
- recJ (AMYT_2695): single-stranded DNA-specific exonuclease [K07462; EC 3.1.-.-]
- ssb (AMYT_2439): single-stranded DNA binding protein [K03111]
- ssb (AMYT_a0007): single-stranded DNA binding protein [K03111]
- dnaE (AMYT_2702): DNA polymerase III, alpha subunit [K02337; EC 2.7.7.7]
- dnaN (AMYT_0002): DNA polymerase III, beta subunit [K02338; EC 2.7.7.7]
- AMYT_a0010: DNA polymerase III, beta subunit [K02338; EC 2.7.7.7]
- dnaX (AMYT_2389): DNA polymerase III, gamma and tau subunits [K02343; EC 2.7.7.7]
- holA (AMYT_2441): DNA polymerase III, delta subunit [K02340; EC 2.7.7.7]
- holB (AMYT_1471): DNA polymerase III, delta prime subunit [K02341; EC 2.7.7.7]
- dnaQ1 (AMYT_0598): DNA polymerase III, epsilon subunit [K02342; EC 2.7.7.7]
- dnaQ2 (AMYT_0602): DNA polymerase III, epsilon subunit [K02342; EC 2.7.7.7]
- dnaQ3 (AMYT_1872): DNA polymerase III, epsilon subunit [K02342; EC 2.7.7.7]
- AMYT_1993: DEDDh 3'-5' exonuclease domain family protein [K02342; EC 2.7.7.7]
- ligA (AMYT_1363): DNA ligase, NAD-dependent [K01972; EC 6.5.1.2]
- AMYT_0792: type II DNA methyltransferase [K06223; EC 2.1.1.72]
